A KEGG organism pathway
Organism: Nocardia asteroides (Prokaryotes > Bacteria > Actinomycetota > Nocardia)
Projected from a reference pathway through KEGG orthologs, so not all of it need apply to this organism.

Genes
- ssb_1 (NCTC11293_00630): Helix-destabilizing protein [K03111]
- ssb_2 (NCTC11293_04764): Helix-destabilizing protein [K03111]
- recF (NCTC11293_00765): DNA replication and repair protein recF [K03629]
- recO (NCTC11293_02431): Recombination protein O [K03584]
- recR (NCTC11293_01041): Recombination protein RecR [K06187]
- recA (NCTC11293_05202): Recombinase A [K03553]
- polA_1 (NCTC11293_02961): DNA polymerase I [K02335; EC 2.7.7.7]
- ruvA (NCTC11293_05055): Holliday junction ATP-dependent DNA helicase RuvA [K03550]
- ruvB (NCTC11293_05054): Holliday junction ATP-dependent DNA helicase RuvB [K03551; EC 5.6.2.4]
- ruvC (NCTC11293_05056): Crossover junction endodeoxyribonuclease RuvC [K01159; EC 3.1.21.10]
- recG (NCTC11293_05415): ATP-dependent DNA helicase recG [K03655; EC 5.6.2.4]
- recB (NCTC11293_04566): Exodeoxyribonuclease V beta chain [K03582; EC 3.1.11.5]
- recC (NCTC11293_04567): Exodeoxyribonuclease V gamma chain [K03583; EC 3.1.11.5]
- recD (NCTC11293_04565): Exodeoxyribonuclease V alpha chain [K03581; EC 3.1.11.5]
- dnaE_2 (NCTC11293_02856): DNA polymerase III subunit alpha [K02337; EC 2.7.7.7]
- dnaN_1 (NCTC11293_00764): DNA polymerase III subunit beta [K02338; EC 2.7.7.7]
- dnaX_1 (NCTC11293_01027): DNA polymerase III subunit tau [K02343; EC 2.7.7.7]
- NCTC11293_02371: DNA polymerase III, delta subunit [K02340; EC 2.7.7.7]
- dnaX_2 (NCTC11293_01114): DNA polymerase III subunit tau [K02341; EC 2.7.7.7]
- dinG_2 (NCTC11293_02670): Probable ATP-dependent helicase dinG homolog [K02342; EC 2.7.7.7]
- polC (NCTC11293_02770): DNA polymerase III polC-type [K02342; EC 2.7.7.7]
- dnaQ (NCTC11293_03886): DNA polymerase III subunit epsilon [K02342; EC 2.7.7.7]
- priA_2 (NCTC11293_04951): Primosomal protein N' [K04066; EC 5.6.2.4]

The pathway described above: Homologous recombination - Nocardia asteroides
KEGG pathway nad03440
Class: Genetic Information Processing > Replication and repair

Homologous recombination (HR) is essential for the accurate repair of DNA double-strand breaks (DSBs), potentially lethal lesions. HR takes place in the late S-G2 phase of the cell cycle and involves the generation of a single-stranded region of DNA, followed by strand invasion, formation of a Holliday junction, DNA synthesis using the intact strand as a template, branch migration and resolution. It is investigated that RecA/Rad51 family proteins play a central role. The breast cancer susceptibility protein Brca2 and the RecQ helicase BLM (Bloom syndrome mutated) are tumor suppressors that maintain genome integrity, at least in part, through HR.
